Organism: Macaca mulatta

Ligands in cell-cell communication lists:
1. ADCYAP1: listed by ConnectomeDB2025; inferred from the human pair; PMID 11897681, 16930633, 8791009, 9928018
2. SCT: listed by ConnectomeDB2025; inferred from the human pair; PMID 12133828, 9437714
3. VIP (Vasoactive intestinal peptide): listed by ConnectomeDB2025; inferred from the human pair; PMID 10801840, 11027527, 11931347, 15247290, 16930633, 8074647, 8390245, 8791009, 9152366, 9437714, 9454823, 9726637, 9928018

Receptor: VIPR1